maker-scaffold01800-snap-gene-0.38 targets (part 1 of 2)
Castanea mollissima, PlantRegMap

Genes with the motif in their promoter (2170):
augustus_masked-scaffold00012-abinit-gene-2.13, augustus_masked-scaffold00014-abinit-gene-0.6, augustus_masked-scaffold00046-abinit-gene-0.1, augustus_masked-scaffold00060-abinit-gene-1.16, augustus_masked-scaffold00095-abinit-gene-1.3, augustus_masked-scaffold00115-abinit-gene-0.8, augustus_masked-scaffold00144-abinit-gene-0.1, augustus_masked-scaffold00187-abinit-gene-0.7, augustus_masked-scaffold00199-abinit-gene-0.12, augustus_masked-scaffold00200-abinit-gene-0.3, augustus_masked-scaffold00234-abinit-gene-0.9, augustus_masked-scaffold00265-abinit-gene-0.12, augustus_masked-scaffold00311-abinit-gene-0.2, augustus_masked-scaffold00311-abinit-gene-0.8, augustus_masked-scaffold00315-abinit-gene-1.7, augustus_masked-scaffold00345-abinit-gene-1.0, augustus_masked-scaffold00355-abinit-gene-0.3, augustus_masked-scaffold00358-abinit-gene-0.7, augustus_masked-scaffold00392-abinit-gene-0.15, augustus_masked-scaffold00446-abinit-gene-0.0, augustus_masked-scaffold00527-abinit-gene-0.1, augustus_masked-scaffold00551-abinit-gene-0.3, augustus_masked-scaffold00562-abinit-gene-0.3, augustus_masked-scaffold00564-abinit-gene-0.4, augustus_masked-scaffold00604-abinit-gene-0.7,
augustus_masked-scaffold00616-abinit-gene-0.14, augustus_masked-scaffold00684-abinit-gene-0.6, augustus_masked-scaffold00697-abinit-gene-0.3, augustus_masked-scaffold00710-abinit-gene-0.7, augustus_masked-scaffold00714-abinit-gene-0.10, augustus_masked-scaffold00752-abinit-gene-0.4, augustus_masked-scaffold00769-abinit-gene-0.13, augustus_masked-scaffold00772-abinit-gene-0.1, augustus_masked-scaffold00800-abinit-gene-0.6, augustus_masked-scaffold00846-abinit-gene-0.7, augustus_masked-scaffold00856-abinit-gene-0.2, augustus_masked-scaffold01038-abinit-gene-0.4, augustus_masked-scaffold01069-abinit-gene-0.9, augustus_masked-scaffold01213-abinit-gene-0.9, augustus_masked-scaffold01214-abinit-gene-0.8, augustus_masked-scaffold01252-abinit-gene-0.7, augustus_masked-scaffold01305-abinit-gene-0.3, augustus_masked-scaffold01381-abinit-gene-0.10, augustus_masked-scaffold01385-abinit-gene-0.1, augustus_masked-scaffold01395-abinit-gene-0.4, augustus_masked-scaffold01500-abinit-gene-0.3, augustus_masked-scaffold01551-abinit-gene-0.15, augustus_masked-scaffold01628-abinit-gene-0.5, augustus_masked-scaffold01926-abinit-gene-0.1, augustus_masked-scaffold01930-abinit-gene-0.9,
augustus_masked-scaffold02044-abinit-gene-0.9, augustus_masked-scaffold02068-abinit-gene-0.0, augustus_masked-scaffold02151-abinit-gene-0.6, augustus_masked-scaffold02233-abinit-gene-0.2, augustus_masked-scaffold02263-abinit-gene-0.2, augustus_masked-scaffold02269-abinit-gene-0.1, augustus_masked-scaffold02269-abinit-gene-0.2, augustus_masked-scaffold02293-abinit-gene-0.9, augustus_masked-scaffold02356-abinit-gene-0.4, augustus_masked-scaffold02386-abinit-gene-0.5, augustus_masked-scaffold02516-abinit-gene-0.0, augustus_masked-scaffold02598-abinit-gene-0.6, augustus_masked-scaffold02693-abinit-gene-0.1, augustus_masked-scaffold02889-abinit-gene-0.7, augustus_masked-scaffold03078-abinit-gene-0.0, augustus_masked-scaffold03181-abinit-gene-0.7, augustus_masked-scaffold03268-abinit-gene-0.1, augustus_masked-scaffold03284-abinit-gene-0.1, augustus_masked-scaffold03302-abinit-gene-0.1, augustus_masked-scaffold03339-abinit-gene-0.3, augustus_masked-scaffold03367-abinit-gene-0.3, augustus_masked-scaffold03431-abinit-gene-0.2, augustus_masked-scaffold03469-abinit-gene-0.0, augustus_masked-scaffold03570-abinit-gene-0.4, augustus_masked-scaffold03662-abinit-gene-0.0,
augustus_masked-scaffold03687-abinit-gene-0.0, augustus_masked-scaffold03762-abinit-gene-0.6, augustus_masked-scaffold03993-abinit-gene-0.0, augustus_masked-scaffold04287-abinit-gene-0.2, augustus_masked-scaffold04298-abinit-gene-0.4, augustus_masked-scaffold04386-abinit-gene-0.3, augustus_masked-scaffold04535-abinit-gene-0.4, augustus_masked-scaffold04812-abinit-gene-0.4, augustus_masked-scaffold04961-abinit-gene-0.6, augustus_masked-scaffold04984-abinit-gene-0.0, augustus_masked-scaffold05012-abinit-gene-0.0, augustus_masked-scaffold05062-abinit-gene-0.4, augustus_masked-scaffold05147-abinit-gene-0.0, augustus_masked-scaffold05191-abinit-gene-0.0, augustus_masked-scaffold05200-abinit-gene-0.1, augustus_masked-scaffold05267-abinit-gene-0.3, augustus_masked-scaffold05348-abinit-gene-0.4, augustus_masked-scaffold05351-abinit-gene-0.4, augustus_masked-scaffold05358-abinit-gene-0.1, augustus_masked-scaffold05391-abinit-gene-0.8, augustus_masked-scaffold05531-abinit-gene-0.0, augustus_masked-scaffold05711-abinit-gene-0.5, augustus_masked-scaffold05761-abinit-gene-0.1, augustus_masked-scaffold05776-abinit-gene-0.0, augustus_masked-scaffold05912-abinit-gene-0.3,
augustus_masked-scaffold05958-abinit-gene-0.2, augustus_masked-scaffold06091-abinit-gene-0.1, augustus_masked-scaffold06192-abinit-gene-0.1, augustus_masked-scaffold06204-abinit-gene-0.3, augustus_masked-scaffold06241-abinit-gene-0.3, augustus_masked-scaffold06421-abinit-gene-0.2, augustus_masked-scaffold06600-abinit-gene-0.2, augustus_masked-scaffold06687-abinit-gene-0.1, augustus_masked-scaffold06753-abinit-gene-0.0, augustus_masked-scaffold06782-abinit-gene-0.0, augustus_masked-scaffold06897-abinit-gene-0.2, augustus_masked-scaffold06999-abinit-gene-0.0, augustus_masked-scaffold07163-abinit-gene-0.1, augustus_masked-scaffold07356-abinit-gene-0.3, augustus_masked-scaffold07373-abinit-gene-0.3, augustus_masked-scaffold07375-abinit-gene-0.2, augustus_masked-scaffold07632-abinit-gene-0.5, augustus_masked-scaffold07683-abinit-gene-0.2, augustus_masked-scaffold07720-abinit-gene-0.0, augustus_masked-scaffold07745-abinit-gene-0.1, augustus_masked-scaffold08029-abinit-gene-0.3, augustus_masked-scaffold08311-abinit-gene-0.3, augustus_masked-scaffold08322-abinit-gene-0.3, augustus_masked-scaffold08812-abinit-gene-0.1, augustus_masked-scaffold08991-abinit-gene-0.2,
augustus_masked-scaffold09052-abinit-gene-0.1, augustus_masked-scaffold09181-abinit-gene-0.3, augustus_masked-scaffold09661-abinit-gene-0.1, augustus_masked-scaffold09775-abinit-gene-0.2, augustus_masked-scaffold09838-abinit-gene-0.1, augustus_masked-scaffold10039-abinit-gene-0.2, augustus_masked-scaffold10186-abinit-gene-0.1, augustus_masked-scaffold10193-abinit-gene-0.1, augustus_masked-scaffold10432-abinit-gene-0.1, augustus_masked-scaffold11187-abinit-gene-0.3, augustus_masked-scaffold11272-abinit-gene-0.1, augustus_masked-scaffold11273-abinit-gene-0.3, augustus_masked-scaffold11373-abinit-gene-0.1, augustus_masked-scaffold11733-abinit-gene-0.1, augustus_masked-scaffold11778-abinit-gene-0.1, augustus_masked-scaffold11888-abinit-gene-0.2, augustus_masked-scaffold11910-abinit-gene-0.0, augustus_masked-scaffold12418-abinit-gene-0.3, augustus_masked-scaffold12702-abinit-gene-0.0, augustus_masked-scaffold12953-abinit-gene-0.0, augustus_masked-scaffold13025-abinit-gene-0.2, augustus_masked-scaffold13059-abinit-gene-0.2, augustus_masked-scaffold13079-abinit-gene-0.0, augustus_masked-scaffold13587-abinit-gene-0.0, augustus_masked-scaffold14274-abinit-gene-0.0,
augustus_masked-scaffold14477-abinit-gene-0.3, augustus_masked-scaffold14825-abinit-gene-0.0, augustus_masked-scaffold14876-abinit-gene-0.0, augustus_masked-scaffold15224-abinit-gene-0.0, augustus_masked-scaffold15257-abinit-gene-0.1, augustus_masked-scaffold15510-abinit-gene-0.0, augustus_masked-scaffold15582-abinit-gene-0.3, augustus_masked-scaffold15811-abinit-gene-0.0, augustus_masked-scaffold15902-abinit-gene-0.0, augustus_masked-scaffold16071-abinit-gene-0.1, augustus_masked-scaffold17069-abinit-gene-0.0, augustus_masked-scaffold17302-abinit-gene-0.0, augustus_masked-scaffold17314-abinit-gene-0.0, augustus_masked-scaffold17956-abinit-gene-0.0, augustus_masked-scaffold17972-abinit-gene-0.1, augustus_masked-scaffold18345-abinit-gene-0.0, augustus_masked-scaffold18651-abinit-gene-0.0, augustus_masked-scaffold18700-abinit-gene-0.0, augustus_masked-scaffold19697-abinit-gene-0.0, augustus_masked-scaffold19996-abinit-gene-0.0, augustus_masked-scaffold20057-abinit-gene-0.1, augustus_masked-scaffold20826-abinit-gene-0.1, augustus_masked-scaffold21707-abinit-gene-0.0, augustus_masked-scaffold24338-abinit-gene-0.0, augustus_masked-scaffold24368-abinit-gene-0.0,
augustus_masked-scaffold25184-abinit-gene-0.0, augustus_masked-scaffold25817-abinit-gene-0.0, augustus_masked-scaffold26023-abinit-gene-0.0, augustus_masked-scaffold26150-abinit-gene-0.0, augustus_masked-scaffold26191-abinit-gene-0.0, augustus_masked-scaffold26894-abinit-gene-0.0, augustus_masked-scaffold27461-abinit-gene-0.0, augustus_masked-scaffold27865-abinit-gene-0.0, augustus_masked-scaffold27883-abinit-gene-0.0, augustus_masked-scaffold30351-abinit-gene-0.0, augustus_masked-scaffold32509-abinit-gene-0.0, augustus_masked-scaffold34393-abinit-gene-0.0, augustus_masked-scaffold37870-abinit-gene-0.0, augustus_masked-scaffold39916-abinit-gene-0.0, g1001, g10113, g10235, g10300, g10327, g10376, g10444, g10460, g10466, g1056, g10594,
g10651, g10676, g10679, g10726, g10752, g10789, g10806, g10870, g10903, g10945, g10958, g11172, g11190, g11243, g11271, g11285, g11340, g11353, g11355, g11423, g1146, g11485, g11516, g1170, g11772,
g11780, g11793, g11812, g11887, g12043, g12055, g1213, g12130, g12136, g12141, g12344, g12350, g12425, g12514, g12522, g12561, g12580, g1259, g12651, g12653, g1271, g12749, g12762, g1283, g12847,
g12866, g12964, g12974, g13128, g13139, g13146, g13182, g13183, g13289, g13319, g13396, g134, g13400, g13404, g13493, g136, g13608, g13741, g13816, g13833, g13842, g13899, g13918, g13981, g14122,
g14123, g14190, g14209, g14274, g14309, g1434, g14404, g14405, g14592, g14746, g14769, g15003, g15029, g15080, g1514, g15253, g15303, g1536, g1538, g1543, g15625, g1566, g15737, g15797, g15820,
g15838, g15851, g15907, g15937, g15990, g16063, g16074, g16110, g16159, g16244, g16247, g16282, g16292, g1630, g16313, g16336, g16378, g16396, g164, g1654, g16674, g16715, g16719, g1673, g16746,
g16769, g16803, g16818, g16861, g16863, g16950, g16951, g16954, g1704, g17133, g17163, g17231, g17249, g17254, g17255, g17264, g17265, g17270, g17286, g17324, g17377, g17427, g17498, g17538, g17647,
g17653, g17729, g17765, g17912, g17987, g17988, g18009, g18012, g18039, g18047, g18108, g18155, g18156, g18305, g1837, g18393, g18399, g18408, g18504, g18525, g18543, g18545, g18565, g18578, g18640,
g18676, g1875, g18799, g18805, g18819, g18837, g18838, g18990, g19024, g19075, g19157, g19170, g19228, g1934, g19354, g19355, g19380, g19462, g19524, g19583, g1966, g19709, g19806, g19868, g1990,
g19911, g19930, g20033, g20072, g20174, g20274, g20292, g20297, g20364, g20451, g20608, g20616, g20620, g2071, g20852, g20861, g20888, g20891, g20972, g20988, g21017, g21092, g21188, g21225, g21256,
g21326, g21359, g21408, g21443, g21502, g21528, g21548, g21635, g21711, g2180, g21804, g21969, g21978, g2203, g22047, g22051, g22052, g22118, g22145, g22168, g22205, g22230, g22244, g2233, g22499,
g22533, g22640, g22694, g22696, g22733, g2278, g22823, g22824, g22918, g22923, g22988, g23017, g23100, g23141, g23150, g23211, g23251, g23279, g23461, g23552, g23564, g23720, g23749, g23776, g23784,
g23808, g23816, g23817, g23834, g2385, g23885, g23923, g23930, g2396, g23994, g24170, g24176, g24183, g24205, g24234, g24331, g24374, g24442, g24462, g2448, g24506, g24581, g24586, g24598, g24601,
g24605, g24721, g24733, g24771, g24830, g24925, g24996, g25041, g25088, g25173, g25228, g25229, g25360, g25427, g25445, g25483, g25537, g25593, g25627, g25674, g25755, g25843, g25865, g25880, g25909,
g25918, g25943, g26000, g26262, g26321, g2635, g26379, g26388, g26507, g26520, g26546, g26604, g26660, g26711, g26726, g26866, g26969, g27010, g27054, g27085, g27306, g27367, g27408, g27436, g2749,
g27539, g27669, g27670, g27809, g27848, g2785, g2788, g27903, g27914, g27938, g2796, g27988, g2810, g28107, g28173, g2826, g28284, g28345, g28481, g28521, g28526, g28619, g28717, g28768, g28809,
g28816, g2892, g28958, g28973, g28975, g29245, g29273, g29275, g29292, g29352, g29394, g29472, g295, g29515, g29547, g2961, g29618, g29645, g29727, g29815, g29816, g29906, g29979, g30107, g30115,
g30232, g30240, g30314, g30374, g30402, g30442, g30507, g30555, g30740, g30785, g30799, g3080, g30801, g30835, g30988, g3103, g31086, g31136, g31170, g31220, g31247, g31359, g31389, g31549, g31587,
g31602, g31619, g31647, g31667, g3176, g31842, g31850, g31857, g31944, g31966, g32012, g3202, g32051, g32056, g3213, g32184, g32191, g32240, g32473, g32480, g32503, g32597, g32609, g32690, g32809,
g32827, g32894, g32936, g32952, g32961, g3298, g32999, g33001, g33054, g33072, g33113, g33114, g33152, g33168, g33224, g33244, g33252, g3331, g33352, g33355, g33395, g3346, g33465, g33488, g33520,
g33523, g33590, g33679, g33738, g33808, g33809, g33812, g33984, g34063, g34106, g34149, g3417, g34191, g34263, g34271, g34272, g343, g34313, g34337, g34350, g34351, g34367, g34404, g34489, g3457,
g34606, g34644, g34673, g34685, g3469, g3477, g34839, g34876, g34898, g34925, g34932, g34985, g34992, g35012, g35075, g35116, g35128, g35208, g35209, g35235, g35374, g3546, g35482, g35551, g35559,
g35572, g35630, g35988, g35992, g36006, g36027, g36107, g36200, g36210, g36214, g36255, g36369, g36472, g36507, g36742, g36754, g36789, g3682, g36928, g36994, g37052, g37054, g37062, g37065, g37116,
g37154, g37217, g37220, g37227, g37232, g37286, g3742, g37424, g3746, g37539, g37581, g37582, g37626, g37661, g37745, g37842, g37920, g37931, g37970, g38055, g38134, g38262, g38263, g38273, g38405,
g38408, g38419, g38424, g38440, g38499, g38502, g38572, g38575, g38595, g38613, g38677, g38863, g38893, g39069, g39097, g39179, g39185, g39249, g39252, g39274, g39280, g39306, g39354, g39376, g39399,
g39415, g39426, g39428, g3943, g39450, g39460, g39491, g39499, g39575, g39634, g39819, g39880, g40060, g40093, g40128, g4013, g40134, g40168, g40174, g4023, g40291, g4031, g40320, g40325, g40373,
g40471, g40534, g40538, g40539, g40581, g40694, g40761, g4077, g40845, g40859, g40900, g40940, g40969, g40972, g40974, g40989, g4100, g41025, g41042, g41080, g41098, g41128, g41143, g41166, g41263,
g41278, g41331, g4136, g41445, g41490, g41554, g41566, g41592, g41636, g41641, g41653, g41655, g41675, g41731, g41828, g41847, g419, g41980, g4199, g42035, g42105, g42143, g42155, g42175, g42216,
g4222, g42299, g4231, g42334, g42341, g42353, g42407, g42460, g42520, g4254, g4256, g42595, g42678, g42679, g42698, g42745, g42805, g42881, g42895, g43025, g43117, g43124, g43138, g43162, g43217,
g43251, g43255, g43285, g43343, g43378, g43405, g43413, g43424, g43510, g43512, g4363, g43660, g43720, g43723, g43744, g43768, g43788, g43796, g43812, g4386, g43916, g44026, g44060, g44090, g44134,
g44168, g44215, g44217, g44219, g44221, g44222, g44322, g44431, g44435, g44453, g44481, g44485, g44527, g44594, g44620, g44641, g44738, g44765, g44844, g44875, g44901, g44963, g44968, g45062, g45102,
g45181, g45185, g45202, g45218, g45235, g45246, g45344, g45411, g4547, g4551, g4554, g45556, g456, g45623, g45646, g45649, g45678, g45738, g45765, g45780, g45812, g45831, g45902, g460, g46067,
g46098, g4610, g46286, g46373, g46387, g46390, g46429, g46509, g46558, g46753, g46846, g46901, g46921, g46936, g46954, g47057, g47066, g47076, g4720, g47229, g47241, g47258, g47302, g47316, g47363,
g47469, g47535, g47625, g47779, g47826, g47903, g47956, g4798, g48048, g48074, g48168, g48189, g48305, g48374, g48428, g48456, g48525, g48546, g48737, g4876, g48843, g48955, g48956, g49003, g49106,
g49112, g49148, g49155, g49170, g49180, g49230, g49280, g49360, g49363, g49481, g49503, g49666, g49810, g49854, g49870, g49874, g49920, g49973, g49979, g50026, g50042, g50120, g5013, g50215, g50274,
g50309, g50310, g50338, g50341, g50346, g50356, g50384, g50416, g50421, g50432, g50438, g50492, g50501, g50508, g50530, g50634, g50659, g5083, g50975, g50988, g51034, g51050, g5106, g51062, g51102,
g51117, g51161, g51182, g51276, g51345, g51407, g51437, g51516, g51519, g51559, g516, g51615, g51789, g51844, g51917, g51922, g51966, g51980, g51999, g52062, g52186, g52208, g52212, g52342, g52481,
g52546, g52635, g52775, g52797, g52804, g5292, g52934, g52958, g52989, g52991, g53055, g53409, g53435, g53457, g53473, g53475, g53487, g53662, g53744, g53757, g53784, g53838, g53876, g53959, g53995,
g54194, g54198, g54256, g54265, g54338, g54353, g54423, g54455, g54466, g54475, g54570, g54657, g54667, g54707, g54725, g54747, g54803, g54948, g54966, g55005, g55016, g5503, g55147, g5519, g5520,
g55203, g55411, g55415, g55576, g5567, g5568, g55825, g55886, g55897, g55914, g55966, g56035, g56050, g56054, g56059, g5624, g56240, g56329, g56341, g56345, g56347, g5645, g5647, g56552, g56697,
g56960, g56961, g56965, g56977, g57, g57000, g57015, g57031, g57046, g57063, g5709, g57096, g57116, g57149, g57252, g57270, g57278, g57282, g57297, g57380, g57418, g57432, g5745, g57537, g57564,
g57618, g57621, g5768, g57700, g57839, g57906, g57965, g57978, g57995, g58032, g58049, g58085, g58226, g58305, g58329, g58399, g5860, g58607, g58608, g58691, g58701, g58757, g58784, g58796, g58825,
g58837, g58872, g59047, g59068, g59168, g59179, g59202, g59244, g59276, g59316, g59369, g59376, g59399, g59701, g59763, g59801, g599, g5990, g59919, g60017, g60076, g60080, g60233, g60234, g60252,
g60253, g60258, g60313, g60377, g60399, g60492, g60496, g60663, g60773, g60928, g61092, g61127, g61129, g61315, g61322, g61344, g61398, g61408, g61502, g61503, g6153, g6157, g61639, g61641, g61844,
g61912, g61932, g61937, g6208, g62085, g62095, g62121, g62221, g62299, g62313, g62387, g62478, g62550, g62551, g6261, g62619, g62629, g62640, g62676, g62688, g62689, g6269, g62739, g62740, g6279,
g62801, g62951, g62964, g62969, g6300, g63051, g6306, g63142, g63153, g63242, g63263, g63373, g63389, g63416, g6344, g63458, g63503, g6351, g63589, g63661, g63752, g63818, g6398, g64165, g64533,
g64627, g64656, g64663, g64745, g64807, g64953, g64974, g6499, g65060, g65078, g65174, g65211, g65310, g65474, g65522, g65559, g65743, g65821, g65834, g65873, g659, g65974, g66017, g66055, g66109,
g66124, g66132, g66174, g66183, g66314, g66336, g66396, g66407, g66467, g66469, g66547, g66602, g66606, g66634, g66647, g66696, g66715, g66759, g66951, g671, g67113, g67115, g67121, g6721, g67341,
g67350, g67601, g67625, g67690, g67704, g67737, g67779, g6779, g67791, g6783, g67861, g67905, g67908, g67911, g6792, g6793, g67933, g67976, g68085, g68128, g68202, g6822, g68309, g6835, g68361,
g68386, g68420, g68502, g68527, g68592, g68594, g68608, g68648, g68670, g68737, g68968, g68982, g69048, g6905, g69066, g69170, g69300, g6934, g69372, g69466, g69505, g69597, g69672, g70025, g70057,
g7011, g70145, g70161, g70315, g70367, g7046, g70581, g70622, g70722, g70821, g70845, g7096, g71150, g71162, g71169, g71464, g7153, g71781, g71800, g71896, g71897, g72046, g72071, g72197, g72200,
g7224, g72272, g72273, g72298, g72337, g72498, g72597, g72666, g72734, g72759, g72848, g72913, g73037, g73120, g73191, g73508, g73574, g73888, g73929, g73975, g73976, g74239, g74521, g74707, g74729,
g74827, g7486, g75078, g75097, g7510, g7511, g75124, g75132, g7517, g75271, g75416, g757, g75743, g75761, g75896, g75974, g76059, g76258, g76302, g76339, g7639, g76625, g76713, g76748, g76776,
g77065, g77653, g77681, g77711, g7792, g78942, g7907, g79378, g79624, g79890, g7993, g8069, g8161, g823, g8334, g8407, g8419, g8486, g850, g8544, g8635, g8836, g8847, g8855, g8884,
g8919, g8935, g8936, g8984, g9028, g9030, g9038, g9043, g9121, g9207, g9213, g9214, g9249, g928, g9280, g9310, g9311, g9317, g9320, g9353, g9379, g9463, g9480, g9483, g9485,
g95, g9519, g9606, g9609, g9822, g9908, g9941, maker-scaffold00004-augustus-gene-3.14, maker-scaffold00004-snap-gene-1.39, maker-scaffold00004-snap-gene-3.15, maker-scaffold00014-snap-gene-1.50, maker-scaffold00016-augustus-gene-1.28, maker-scaffold00037-augustus-gene-0.25, maker-scaffold00043-snap-gene-0.54, maker-scaffold00049-snap-gene-1.50, maker-scaffold00056-augustus-gene-1.41, maker-scaffold00069-augustus-gene-1.62, maker-scaffold00078-augustus-gene-0.44, maker-scaffold00084-snap-gene-0.31, maker-scaffold00084-snap-gene-1.43, maker-scaffold00093-snap-gene-0.50, maker-scaffold00104-augustus-gene-1.44, maker-scaffold00124-snap-gene-1.28, maker-scaffold00133-snap-gene-0.44, maker-scaffold00143-augustus-gene-1.24,
maker-scaffold00154-augustus-gene-0.26, maker-scaffold00164-snap-gene-0.27, maker-scaffold00167-augustus-gene-0.41, maker-scaffold00177-augustus-gene-0.29, maker-scaffold00181-snap-gene-0.42, maker-scaffold00182-augustus-gene-1.28, maker-scaffold00186-snap-gene-0.41, maker-scaffold00213-augustus-gene-0.31, maker-scaffold00215-augustus-gene-0.32, maker-scaffold00215-augustus-gene-0.35, maker-scaffold00224-snap-gene-0.32, maker-scaffold00234-augustus-gene-0.29, maker-scaffold00234-snap-gene-1.21, maker-scaffold00250-snap-gene-0.37, maker-scaffold00263-snap-gene-0.39, maker-scaffold00287-snap-gene-1.27, maker-scaffold00303-augustus-gene-0.45, maker-scaffold00307-snap-gene-1.22, maker-scaffold00310-augustus-gene-0.41, maker-scaffold00335-snap-gene-0.52, maker-scaffold00352-augustus-gene-0.35, maker-scaffold00355-augustus-gene-0.31, maker-scaffold00358-augustus-gene-1.16, maker-scaffold00362-augustus-gene-0.29, maker-scaffold00369-snap-gene-1.11,
maker-scaffold00369-snap-gene-1.13, maker-scaffold00384-snap-gene-0.36, maker-scaffold00391-augustus-gene-1.20, maker-scaffold00392-augustus-gene-0.38, maker-scaffold00392-snap-gene-1.27, maker-scaffold00396-snap-gene-0.32, maker-scaffold00403-augustus-gene-0.23, maker-scaffold00411-augustus-gene-0.22, maker-scaffold00427-snap-gene-0.47, maker-scaffold00445-snap-gene-1.23, maker-scaffold00476-augustus-gene-0.34, maker-scaffold00497-augustus-gene-0.29, maker-scaffold00504-augustus-gene-1.13, maker-scaffold00505-augustus-gene-0.43, maker-scaffold00515-augustus-gene-1.3, maker-scaffold00526-snap-gene-0.42, maker-scaffold00535-snap-gene-0.31, maker-scaffold00567-snap-gene-0.51, maker-scaffold00580-snap-gene-0.36, maker-scaffold00581-snap-gene-1.18, maker-scaffold00582-augustus-gene-0.64, maker-scaffold00582-augustus-gene-0.65, maker-scaffold00588-snap-gene-0.51, maker-scaffold00590-snap-gene-0.40, maker-scaffold00630-snap-gene-0.33
